Multi-process regulation > RAM (Regulation of Ace2 and Morphogenesis) signalling > scaffold component (FRY)
Chenopodium quinoa, MapMan bin assignment (MapMan store resource 546)

Identifier: 27.12.5
Parent bin: Multi-process regulation > RAM (Regulation of Ace2 and Morphogenesis) signalling

Genes assigned to this bin (2):
- aur62002798-ra
- aur62014105-ra
